Dgka
Organism: Rattus norvegicus (translated from human by orthology)
Identifier: A0A8I6G415

Regulation collected from pathway and interaction resources:
- Lck acts on Dgka [PhosphoSite, REACH, Sparser, iPTMnet; PMID 22048771, 23847619]
- Src (Proto-oncogene tyrosine-protein kinase Src) activates Dgka [HPRD, PhosphoPoint, PhosphoSite, RLIMS-P, SIGNOR, Sparser, iPTMnet; PMID 15122338, 17700527]
- Signalling regulators without a cited paper, each activates Dgka: A6JXQ0 [Wang]
- Foxo1 (Forkhead box protein O1) induces transcription of Dgka [ExTRI, NTNU.Curated; PMID 22890845]
- Foxp3 regulates transcription of Dgka [HTRIdb; PMID 20554955]